Biotin metabolism - Actinosynnema pretiosum
KEGG pathway apre00780
Organism: Actinosynnema pretiosum (Prokaryotes > Bacteria > Actinomycetota > Actinosynnema)
The steps and any description are KEGG's general ones. This genome's genes are matched to them by orthology.
Class: Metabolism > Metabolism of cofactors and vitamins

[Biotin biosynthesis, pimeloyl-ACP/CoA => biotin (module M00123, complete in this genome)]
Step 1: Pimeloyl-[acyl-carrier protein] => 8-Amino-7-oxononanoate. Pimeloyl-[acyl-carrier protein] + L-Alanine <=> 8-Amino-7-oxononanoate + Acyl-carrier protein + CO2 (R10124, EC 2.3.1.47). Catalysed by 8-amino-7-oxononanoate synthase: CNX65_28775.
Step 2: New starting compound: Pimeloyl-CoA => 8-Amino-7-oxononanoate. Pimeloyl-CoA + L-Alanine <=> 8-Amino-7-oxononanoate + CoA + CO2 (R03210, EC 2.3.1.47). Catalysed by 8-amino-7-oxononanoate synthase: CNX65_28775.
Step 3: 8-Amino-7-oxononanoate => 7,8-Diaminononanoate. S-Adenosyl-L-methionine + 8-Amino-7-oxononanoate <=> S-Adenosyl-4-methylthio-2-oxobutanoate + 7,8-Diaminononanoate (R03231, EC 2.6.1.62). Catalysed by adenosylmethionine---8-amino-7-oxononanoate aminotransferase: CNX65_28145.
Step 4: 7,8-Diaminononanoate => Dethiobiotin. ATP + 7,8-Diaminononanoate + CO2 <=> ADP + Orthophosphate + Dethiobiotin (R03182, EC 6.3.3.3). Catalysed by dethiobiotin synthetase: CNX65_28130.
Step 5: Dethiobiotin => Biotin. Dethiobiotin + Sulfur donor + 2 S-Adenosyl-L-methionine + 2 e- + 2 H+ <=> Biotin + 2 L-Methionine + 2 5'-Deoxyadenosine (R01078, EC 2.8.1.6). Catalysed by biotin synthase: CNX65_28125.

[Further reactions]
  Malonyl-[acp] methyl ester => 3-Ketoglutaryl-[acp] methyl ester. Malonyl-[acp] methyl ester + Malonyl-[acyl-carrier protein] <=> 3-Ketoglutaryl-[acp] methyl ester + CO2 + Acyl-carrier protein (R10115, EC 2.3.1.179). Catalysed by 3-oxoacyl-[acyl-carrier-protein] synthase II: CNX65_06550.
  3-Ketoglutaryl-[acp] methyl ester => 3-Hydroxyglutaryl-[acp] methyl ester. 3-Ketoglutaryl-[acp] methyl ester + NADPH + H+ <=> 3-Hydroxyglutaryl-[acp] methyl ester + NADP+ (R10116, EC 1.1.1.100). Catalysed by 3-oxoacyl-[acyl-carrier protein] reductase: CNX65_15985, CNX65_14705, CNX65_07980, CNX65_28660, CNX65_34470, CNX65_20595, CNX65_12195, CNX65_23245.
  Glutaryl-[acp] methyl ester => 3-Ketopimeloyl-[acp] methyl ester. Glutaryl-[acp] methyl ester + Malonyl-[acyl-carrier protein] <=> 3-Ketopimeloyl-[acp] methyl ester + CO2 + Acyl-carrier protein (R10119, EC 2.3.1.179). Catalysed by 3-oxoacyl-[acyl-carrier-protein] synthase II: CNX65_06550.
  3-Ketopimeloyl-[acp] methyl ester => 3-Hydroxypimeloyl-[acp] methyl ester. 3-Ketopimeloyl-[acp] methyl ester + NADPH + H+ <=> 3-Hydroxypimeloyl-[acp] methyl ester + NADP+ (R10120, EC 1.1.1.100). Catalysed by 3-oxoacyl-[acyl-carrier protein] reductase: CNX65_15985, CNX65_14705, CNX65_07980, CNX65_28660, CNX65_34470, CNX65_20595, CNX65_12195, CNX65_23245.
  8-Amino-7-(carboxyamino)nonanoate => Dethiobiotin. 8-Amino-7-(carboxyamino)nonanoate + ATP <=> Dethiobiotin + ADP + Orthophosphate (R12934, EC 6.3.3.3). Catalysed by dethiobiotin synthetase: CNX65_28130.
  Biotin => Biotinyl-5'-AMP. ATP + Biotin <=> Diphosphate + Biotinyl-5'-AMP (R01074, EC 6.3.4.15). Catalysed by BirA family transcriptional regulator, biotin operon repressor / biotin---[acetyl-CoA-carboxylase] ligase: CNX65_31380.
  Biotinyl-5'-AMP => Holo-[carboxylase]. Biotinyl-5'-AMP + Apo-[carboxylase] <=> AMP + Holo-[carboxylase] (R05145, EC 6.3.4.15). Catalysed by BirA family transcriptional regulator, biotin operon repressor / biotin---[acetyl-CoA-carboxylase] ligase: CNX65_31380.

[Modules complete in this genome]
  Biotin biosynthesis, pimeloyl-ACP/CoA => biotin (M00123)
